Organism: Solanum lycopersicum
Source: MapMan bin assignment (MapMan store resource 539)

Genes assigned to this bin (5):
- Solyc09g064430
- Solyc03g044120
- LOC101251901 (tryptophan decarboxylase TDC1)
- LOC101263431 (tryptophan decarboxylase TDC1-like)
- Solyc03g045020

MapMan bin: Amino acid metabolism > amino acid degradation > aromatic amino acids > aromatic amino acid decarboxylase
Identifier: 4.6.8.3
Parent bin: Amino acid metabolism > amino acid degradation > aromatic amino acids
